MapMan bin: Nucleotide metabolism > pyrimidines > catabolism > cytidine deaminase
Species: Triticum aestivum
Database: MapMan bin assignment (PLAZA 5.0)
Identifier: 6.2.4.2
Parent bin: Nucleotide metabolism > pyrimidines > catabolism

Genes assigned to this bin (3):
- LOC123061734 (cytidine deaminase 1)
- LOC123070366 (cytidine deaminase 1)
- LOC123078820 (cytidine deaminase 1)
